KBase model GCF_000264495.1: Exchange and demand reactions
Organism: Thermogladius calderae 1633
57 reactions.

Boundary reactions, extracellular space, leaves the system: Arsenate; Gly-Gln; CO2; Vitamin B12r; Gly-Tyr; Gly-Phe; Amylotriose; ala-L-asp-L; Thyminose; Gly-Leu; Gly-Cys; Thiamin; ala-L-glu-L; L-Isoleucine; gly-glu-L; met-L-ala-L; Maltose; Ala-His; Gly-Met; L-Leucine; Cys-Gly; Maltohexaose; ala-L-Thr-L; D-Ribose; Ala-Gln; L-Valine; Arsenite; Cbl; L-alanylglycine; Ala-Leu; chromate; gly-pro-L; BIOT; gly-asp-L; PPi; Vitamin B12; gly-asn-L; Citrate.

Boundary reactions, extracellular space, both ways: Fe2+; Co2+; Mg; Mn2+; Cl-; Zn2+; fe3; D-Glucose; NH3; Phosphate; Ca2+; K+; O2; H+; H2O; Cu2+; Sulfate.

Boundary reactions, cytosol, leaves the system: glycogen(n-1); Biomass.